Organism: Colletotrichum sublineola. Proteins placed by automatic annotation (unreviewed entries).

Member: gamma-glutamyltransferase (EC 2.3.2.2); glutathione gamma-glutamate hydrolase (EC 3.4.19.13). Genes: CSUB01_00702 (A0A066XJW4)
  an N-terminal (5-L-glutamyl)-[peptide] + an alpha-amino acid = 5-L-glutamyl amino acid + an N-terminal L-alpha-aminoacyl-[peptide] [RHEA:23904]
  an S-substituted glutathione + H2O = an S-substituted L-cysteinylglycine + L-glutamate [RHEA:59468]
  glutathione + H2O = L-cysteinylglycine + L-glutamate [RHEA:28807]
Member: glutathione gamma-glutamate hydrolase (EC 3.4.19.13); gamma-glutamyltransferase (EC 2.3.2.2). Genes: CSUB01_07310 (A0A066X5A6)
  glutathione + H2O = L-cysteinylglycine + L-glutamate [RHEA:28807]
  an N-terminal (5-L-glutamyl)-[peptide] + an alpha-amino acid = 5-L-glutamyl amino acid + an N-terminal L-alpha-aminoacyl-[peptide] [RHEA:23904]
  an S-substituted glutathione + H2O = an S-substituted L-cysteinylglycine + L-glutamate [RHEA:59468]

Pathway: glutathione metabolism (sulfur metabolism) in Colletotrichum sublineola.
